# DNA replication - Lachnoanaerobaculum umeaense
KEGG pathway lua03030
Organism: Lachnoanaerobaculum umeaense (Prokaryotes > Bacteria > Clostridia > Lachnoanaerobaculum)
Projected from a reference pathway through KEGG orthologs, so not all of it need apply to this organism.
Class: Genetic Information Processing > Replication and repair

A complex network of interacting proteins and enzymes is required for DNA replication. Generally, DNA replication follows a multistep enzymatic pathway. At the DNA replication fork, a DNA helicase (DnaB or MCM complex) precedes the DNA synthetic machinery and unwinds the duplex parental DNA in cooperation with the SSB or RPA. On the leading strand, replication occurs continuously in a 5 to 3 direction, whereas on the lagging strand, DNA replication occurs discontinuously by synthesis and joining of short Okazaki fragments. In prokaryotes, the leading strand replication apparatus consists of a DNA polymerase (pol III core), a sliding clamp (beta), and a clamp loader (gamma delta complex). The DNA primase (DnaG) is needed to form RNA primers. Normally, during replication of the lagging-strand DNA template, an RNA primer is removed either by an RNase H or by the 5 to 3 exonuclease activity of DNA pol I, and the DNA ligase joins the Okazaki fragments. In eukaryotes, three DNA polymerases (alpha, delta, and epsilon) have been identified. DNA primase forms a permanent complex with DNA polymerase alpha. PCNA and RFC function as a clamp and a clamp loader. FEN 1 and RNase H1 remove the RNA from the Okazaki fragments and DNA ligase I joins the DNA.

## Genes
- D4A81_08690: 3'-5' exonuclease [K02342; EC 2.7.7.7]
- D4A81_12290: DNA polymerase III subunit alpha [K02337; EC 2.7.7.7]
- D4A81_06040: PolC-type DNA polymerase III [K03763; EC 2.7.7.7]
- dnaX (D4A81_00645): DNA polymerase III subunit gamma/tau [K02343; EC 2.7.7.7]
- holB (D4A81_02000): DNA polymerase III subunit delta' [K02341; EC 2.7.7.7]
- holA (D4A81_12690): DNA polymerase III subunit delta [K02340; EC 2.7.7.7]
- dnaN (D4A81_00285): DNA polymerase III subunit beta [K02338; EC 2.7.7.7]
- dnaB (D4A81_07860): replicative DNA helicase [K02314; EC 5.6.2.3]
- D4A81_05545: DNA primase [K02316; EC 2.7.7.101]
- ssb (D4A81_09940): single-stranded DNA-binding protein [K03111]
- ssb (D4A81_11150): single-stranded DNA-binding protein [K03111]
- D4A81_09980: hypothetical protein [K03469; EC 3.1.26.4]
- D4A81_12255: ribonuclease HII [K03470; EC 3.1.26.4]
- polA (D4A81_10475): DNA polymerase I [K02335; EC 2.7.7.7]
- ligA (D4A81_02875): NAD-dependent DNA ligase LigA [K01972; EC 6.5.1.2]
